Pyridoxal 5'-phosphate salvage in Flavobacterium fluviale

Class: Cofactor metabolism. Proteins placed by automatic annotation (unreviewed entries).

Sub-pathway: pyridoxal 5'-phosphate from pyridoxine 5'-phosphate
Step 1 of 1: pyridoxal 5'-phosphate synthase (EC 1.4.3.5). Genes: pdxH (HYN86_18325, A0A344LWZ8)
  pyridoxine 5'-phosphate + O2 = pyridoxal 5'-phosphate + H2O2 [RHEA:15149]
  pyridoxamine 5'-phosphate + O2 + H2O = pyridoxal 5'-phosphate + H2O2 + NH4(+) [RHEA:15817]
